Galactose metabolism in Peterkaempfera bronchialis

Class: Carbohydrate metabolism. Proteins placed by automatic annotation (unreviewed entries).

Member: galactokinase (EC 2.7.1.6). Genes: galK (C7M71_018740, A0A345SZJ2)
  alpha-D-galactose + ATP = alpha-D-galactose 1-phosphate + ADP + H(+) [RHEA:13553]
Member: UDP-glucose--hexose-1-phosphate uridylyltransferase (EC 2.7.7.12). Genes: galT (C7M71_018730, A0A345SZJ0)
  alpha-D-galactose 1-phosphate + UDP-alpha-D-glucose = alpha-D-glucose 1-phosphate + UDP-alpha-D-galactose [RHEA:13989]
Member: UDP-glucose 4-epimerase (EC 5.1.3.2). Genes: galE (C7M71_012410, A0A345SWM2), galE (C7M71_018735, A0A345SZJ1)
  UDP-alpha-D-glucose = UDP-alpha-D-galactose [RHEA:22168]
